# Vesicle trafficking > anterograde trafficking > Coat protein II (COPII) coatomer machinery > coat protein complex > Sec23/24 cargo adaptor subcomplex

Organism: Chenopodium quinoa
Source: MapMan bin assignment (MapMan store resource 546)

Vesicle trafficking > anterograde trafficking > Coat protein II (COPII) coatomer machinery > coat protein complex > Sec23/24 cargo adaptor subcomplex > component Sec23 (6):
aur62006285-ra, aur62029455-ra, aur62014522-ra, aur62003375-ra, aur62038011-ra, aur62026334-ra

Vesicle trafficking > anterograde trafficking > Coat protein II (COPII) coatomer machinery > coat protein complex > Sec23/24 cargo adaptor subcomplex > component Sec24 (6):
- aur62011142-ra
- aur62012414-ra
- aur62013345-ra
- aur62016088-ra
- aur62031536-ra
- aur62035035-ra

Identifier: 22.1.1.1.3
Parent bin: Vesicle trafficking > anterograde trafficking > Coat protein II (COPII) coatomer machinery > coat protein complex
Child terms with annotated genes: Vesicle trafficking > anterograde trafficking > Coat protein II (COPII) coatomer machinery > coat protein complex > Sec23/24 cargo adaptor subcomplex > component Sec23 (6); Vesicle trafficking > anterograde trafficking > Coat protein II (COPII) coatomer machinery > coat protein complex > Sec23/24 cargo adaptor subcomplex > component Sec24 (6)
